Thiamine metabolism in unclassified Clostridiales 2 (metagenomic species pangenome msp_1695)
Subsystem of Gut microbiome atlas model msp_1695, a genome-scale metabolic model of unclassified Clostridiales 2 (metagenomic species pangenome msp_1695). It holds 10 reactions.
The model file names no subsystems; reactions are grouped by the subsystem or pathway that their identifiers have in BiGG, VMH, KEGG or MetaCyc, so a group may be only a fragment of its pathway.

1. ATP:4-amino-5-hydroxymethyl-2-methylpyrimidine 5-phosphotransferase (rxn02484), EC 2.7.1.49
   ATP + Toxopyrimidine => ADP + 4-Amino-5-phosphomethyl-2-methylpyrimidine  (cytosol)

2. ATP:4-amino-2-methyl-5-phosphomethylpyrimidine phosphotransferase (rxn03108), EC 2.7.4.7
   ATP + 4-Amino-5-phosphomethyl-2-methylpyrimidine <=> ADP + 4-Amino-2-methyl-5-diphosphomethylpyrimidine  (cytosol)

3. 2-Methyl-4-amino-5-hydroxymethylpyrimidine-diphosphate:4-methyl-5- (rxn02305), EC 2.5.1.3
   H+ + 4-Methyl-5--2-phosphoethyl-thiazole + 4-Amino-2-methyl-5-diphosphomethylpyrimidine <=> PPi + Thiamine phosphate  (cytosol)

4. thiamin phosphatase, extracellular (rxn01539), EC 3.1.3.-, 3.1.3.2
   H2O + Thiamine phosphate => Phosphate + H+ + Thiamin  (cytosol)

5. ATP:thiamin pyrophosphotransferase (rxn00440), EC 2.7.6.2
   ATP + Thiamin => AMP + TPP  (cytosol)

6. Thiamin diphosphate phosphohydrolase (rxn00436), EC 3.6.1.15
   H2O + TPP => Phosphate + H+ + Thiamine phosphate  (cytosol)

7. ATP:thiamin pyrophosphotransferase (rxn00437), EC 2.7.4.15, 2.7.6.2
   ATP + TPP <=> ADP + Thiamin triphosphate  (cytosol)

8. ATP:4-methyl-5-(2-hydroxyethyl)-thiazole 2-phosphotransferase (rxn03075), EC 2.7.1.50
   ATP + 4-Methyl-5--2-hydroxyethyl-thiazole => ADP + 4-Methyl-5--2-phosphoethyl-thiazole  (cytosol)

9. 1-Deoxy-D-xylulose-5-phosphate pyruvate-lyase (carboxylating) (rxn03909), EC 2.2.1.7
   Pyruvate + H+ + Glyceraldehyde3-phosphate => CO2 + 1-deoxy-D-xylulose5-phosphate  (cytosol)

10. L-cysteine:[ThiI] sulfurtransferase (rxn07292), EC 2.8.1.7
   L-Cysteine + C15811 <=> L-Alanine + C15812  (cytosol)